L-homocysteine biosynthesis in Pedobacter psychroterrae

Class: Amino-acid biosynthesis. Proteins placed by automatic annotation (unreviewed entries).

Sub-pathway: L-homocysteine from S-adenosyl-L-homocysteine
Step 1 of 1: adenosylhomocysteinase (EC 3.13.2.1). Genes: ahcY (EZ437_00420, A0A4R0NR17)
  S-adenosyl-L-homocysteine + H2O = L-homocysteine + adenosine [RHEA:21708]
